allantoin degradation to ureidoglycolate II (ammonia producing)

Organism: Citrullus lanatus subsp. vulgaris cv. Charleston Gray
Source: WatermelonCyc enzyme list, placed on PMN pathways by enzyme name (computationally predicted pathway/genome database)

Identifier: PWY-5698
Pathway class: Allantoin Degradation
Part of: allantoin degradation to glyoxylate II
Evidence in the reference record: experimental

Summary (from the reference record of this pathway):
Many organisms that degrade (S)-(+)-allantoin do so with the concomitant production of ammonia. There are two steps in which ammonia can form during allantoin degradation, and the first of them is the conversion of allantoate to (S)-ureidoglycolate by the enzyme allantoate amidohydrolase, which occurs via the intermediate a (-)-ureidoglycine. Other organisms can perform this conversion in a single step with production of urea (see allantoin degradation to ureidoglycolate I (urea producing)).

Steps:
1. (S)-(+)-allantoin [out] + H+ [out] => (S)-(+)-allantoin [in] + H+ [in] (TRANS-RXN0-444; location: inner membrane (sensu Gram-negative Bacteria))
   no enzyme is linked to this step in the database
2. (S)-(+)-allantoin + H2O => H+ + allantoate (EC 3.5.2.5; ALLANTOINASE-RXN)
   enzyme: allantoinase, encoded by CLCG03G005950
3. 2 H+ + allantoate + H2O => (S)-ureidoglycine + ammonium + CO2 (EC 3.5.3.9; ALLANTOATE-DEIMINASE-RXN)
   enzyme: allantoate amidohydrolase, encoded by CLCG03G004200
4. (S)-ureidoglycine + H2O => (S)-ureidoglycolate + ammonium (EC 3.5.3.26; URUR-RXN)
   enzyme: (S)-ureidoglycine aminohydrolase, encoded by CLCG10G005070

Genes (3): CLCG03G005950, CLCG03G004200, CLCG10G005070
